L-tyrosine biosynthesis in Paenibacillus typhae

Class: Amino-acid biosynthesis. Proteins placed by automatic annotation (unreviewed entries).

Sub-pathway: (4-hydroxyphenyl)pyruvate from prephenate (NAD(+) route)
Step 1 of 1: prephenate dehydrogenase (EC 1.3.1.12). Genes: SAMN05216192_16225 (A0A1G9G0W7)
  prephenate + NAD(+) = 3-(4-hydroxyphenyl)pyruvate + CO2 + NADH [RHEA:13869]
